Organism: Promicromonospora sukumoe. Proteins placed by automatic annotation (unreviewed entries).

Member: N-acylneuraminate cytidylyltransferase (EC 2.7.7.43). Genes: FHX71_003981 (A0A7W3JBX4)
  an N-acylneuraminate + CTP = a CMP-N-acyl-beta-neuraminate + diphosphate [RHEA:11344]

Pathway: N-acetylneuraminate metabolism (amino-sugar metabolism) in Promicromonospora sukumoe.
